Biotin metabolism - Rhizobium tropici
KEGG pathway rtr00780
Organism: Rhizobium tropici (Prokaryotes > Bacteria > Alphaproteobacteria > Rhizobium)
Projected from a reference pathway through KEGG orthologs, so not all of it need apply to this organism.
Class: Metabolism > Metabolism of cofactors and vitamins

## Pimeloyl-ACP biosynthesis, BioC-BioH pathway, malonyl-ACP => pimeloyl-ACP (module M00572, partly present)
Step 1: Malonyl-[acyl-carrier protein] => Malonyl-[acp] methyl ester. Reaction R09543. No gene is listed for this step.
Step 2: Malonyl-[acp] methyl ester => 3-Ketoglutaryl-[acp] methyl ester. Malonyl-[acp] methyl ester + Malonyl-[acyl-carrier protein] <=> 3-Ketoglutaryl-[acp] methyl ester + CO2 + Acyl-carrier protein (R10115, EC 2.3.1.179, 2.3.1.41). Catalysed by 3-oxoacyl-[acyl-carrier-protein] synthase I: RTCIAT899_CH00535; 3-oxoacyl-[acyl-carrier-protein] synthase II: fabF (RTCIAT899_CH06135), RTCIAT899_CH09030, RTCIAT899_CH10530, RTCIAT899_CH10535, RTCIAT899_PC00895.
Step 3: 3-Ketoglutaryl-[acp] methyl ester => 3-Hydroxyglutaryl-[acp] methyl ester. 3-Ketoglutaryl-[acp] methyl ester + NADPH + H+ <=> 3-Hydroxyglutaryl-[acp] methyl ester + NADP+ (R10116, EC 1.1.1.100). Catalysed by 3-oxoacyl-[acyl-carrier protein] reductase: RTCIAT899_CH05545, fabG (RTCIAT899_CH06125), RTCIAT899_CH06770, RTCIAT899_CH11170, RTCIAT899_CH14310, RTCIAT899_CH16670, RTCIAT899_CH18595, RTCIAT899_PA00060, RTCIAT899_PA00300, RTCIAT899_PC04140, RTCIAT899_PC06205, RTCIAT899_PC08800, RTCIAT899_PC08805.
Step 4: 3-Hydroxyglutaryl-[acp] methyl ester => Enoylglutaryl-[acp] methyl ester. 3-Hydroxyglutaryl-[acp] methyl ester <=> Enoylglutaryl-[acp] methyl ester + H2O (R10117, EC 4.2.1.59). Catalysed by 3-hydroxyacyl-[acyl-carrier-protein] dehydratase: fabZ (RTCIAT899_CH08535), RTCIAT899_CH10540.
Step 5: Enoylglutaryl-[acp] methyl ester => Glutaryl-[acp] methyl ester. Enoylglutaryl-[acp] methyl ester + NADPH + H+ <=> Glutaryl-[acp] methyl ester + NADP+ (R10118, EC 1.3.1.10). Catalysed by enoyl-[acyl-carrier protein] reductase I: RTCIAT899_CH00540, RTCIAT899_CH04495.
Step 6: Glutaryl-[acp] methyl ester => 3-Ketopimeloyl-[acp] methyl ester. Glutaryl-[acp] methyl ester + Malonyl-[acyl-carrier protein] <=> 3-Ketopimeloyl-[acp] methyl ester + CO2 + Acyl-carrier protein (R10119, EC 2.3.1.179, 2.3.1.41). Catalysed by 3-oxoacyl-[acyl-carrier-protein] synthase I: RTCIAT899_CH00535; 3-oxoacyl-[acyl-carrier-protein] synthase II: fabF, RTCIAT899_CH09030, RTCIAT899_CH10530, RTCIAT899_CH10535, RTCIAT899_PC00895.
Step 7: 3-Ketopimeloyl-[acp] methyl ester => 3-Hydroxypimeloyl-[acp] methyl ester. 3-Ketopimeloyl-[acp] methyl ester + NADPH + H+ <=> 3-Hydroxypimeloyl-[acp] methyl ester + NADP+ (R10120, EC 1.1.1.100). Catalysed by 3-oxoacyl-[acyl-carrier protein] reductase: RTCIAT899_CH05545, fabG, RTCIAT899_CH06770, RTCIAT899_CH11170, RTCIAT899_CH14310, RTCIAT899_CH16670, RTCIAT899_CH18595, RTCIAT899_PA00060, RTCIAT899_PA00300, RTCIAT899_PC04140, RTCIAT899_PC06205, RTCIAT899_PC08800, RTCIAT899_PC08805.
Step 8: 3-Hydroxypimeloyl-[acp] methyl ester => Enoylpimeloyl-[acp] methyl ester. 3-Hydroxypimeloyl-[acp] methyl ester <=> Enoylpimeloyl-[acp] methyl ester + H2O (R10121, EC 4.2.1.59). Catalysed by 3-hydroxyacyl-[acyl-carrier-protein] dehydratase: fabZ, RTCIAT899_CH10540.
Step 9: Enoylpimeloyl-[acp] methyl ester => Pimeloyl-[acyl-carrier protein] methyl ester. Enoylpimeloyl-[acp] methyl ester + NADPH + H+ <=> Pimeloyl-[acyl-carrier protein] methyl ester + NADP+ (R10122, EC 1.3.1.10). Catalysed by enoyl-[acyl-carrier protein] reductase I: RTCIAT899_CH00540, RTCIAT899_CH04495.
Step 10: Pimeloyl-[acyl-carrier protein] methyl ester => Pimeloyl-[acyl-carrier protein]. Reaction R09725. No gene is listed for this step.

## Further reactions
  Biotin => Biotinyl-5'-AMP. ATP + Biotin <=> Diphosphate + Biotinyl-5'-AMP (R01074, EC 6.3.4.15). Catalysed by BirA family transcriptional regulator, biotin operon repressor / biotin---[acetyl-CoA-carboxylase] ligase: RTCIAT899_CH06960.
  Biotinyl-5'-AMP => Holo-[carboxylase]. Biotinyl-5'-AMP + Apo-[carboxylase] <=> AMP + Holo-[carboxylase] (R05145, EC 6.3.4.15). Catalysed by BirA family transcriptional regulator, biotin operon repressor / biotin---[acetyl-CoA-carboxylase] ligase: RTCIAT899_CH06960.
